EMBL GEMs Methylomicrobium agile ATCC 35068: Transport
Organism: Methylomicrobium agile ATCC 35068
49 reactions and 41 genes.
The model file names no subsystems; reactions are grouped by the subsystem or pathway that their identifiers have in BiGG, VMH, KEGG or MetaCyc, so a group may be only a fragment of its pathway.

1. 2 Phosphoglycolate transport inout via proton symport (2PGLYCt6)
   H+ [extracellular space] + 2-Phosphoglycolate [extracellular space] ⇌ 2-Phosphoglycolate [cytosol] + H+ [cytosol]

2. Agmatine/putrescine antiporter (periplasm) (AGMPTRCtpp)
   Putrescine [cytosol] + Agmatine [periplasm] ⇌ Agmatine [cytosol] + Putrescine [periplasm]

3. L-alanine transport via ABC system (ALAabc)
   ATP [cytosol] + H2O [cytosol] + L-Alanine [extracellular space] → ADP [cytosol] + L-Alanine [cytosol] + H+ [cytosol] + Phosphate [cytosol]
   Genes: WP_031431592.1 and WP_031431593.1 and WP_031431595.1 and WP_051911524.1 and WP_051911525.1

4. L-arabinose transport via proton symport (ARBt2r)
   L-Arabinose [extracellular space] + H+ [extracellular space] ⇌ L-Arabinose [cytosol] + H+ [cytosol]
   Genes: WP_036304425.1

5. L asparagine reversible transport via proton symport (ASNt2r)
   L-Asparagine [extracellular space] + H+ [extracellular space] ⇌ L-Asparagine [cytosol] + H+ [cytosol]

6. Butanesulfonate transport via ABC system (BUTSabc)
   ATP [cytosol] + H2O [cytosol] + Butanesulfonate [extracellular space] → ADP [cytosol] + H+ [cytosol] + Phosphate [cytosol] + Butanesulfonate [cytosol]
   Genes: WP_005369448.1 and WP_005369450.1 and WP_031430703.1

7. Calcium efflux  via ABC system (CA2abc1), EC 3.6.3, 3.6.3.8
   ATP [cytosol] + Calcium [cytosol] + H2O [cytosol] → ADP [cytosol] + H+ [cytosol] + Phosphate [cytosol] + Calcium [extracellular space]
   Genes: WP_005373845.1

8. Cadmium transport out via ABC system (CD2abc1), EC 3.6.3.46
   ATP [cytosol] + Cadmium [cytosol] + H2O [cytosol] → ADP [cytosol] + H+ [cytosol] + Phosphate [cytosol] + Cadmium [extracellular space]
   Genes: WP_031431445.1

9. Cadminum transport out via antiport (CD2t4)
   Cadmium [cytosol] + H+ [extracellular space] + Potassium [extracellular space] → H+ [cytosol] + Potassium [cytosol] + Cadmium [extracellular space]
   Genes: WP_031430358.1

10. Citrate transport in via Ni complex (CITt12)
   Citrate [extracellular space] + H+ [extracellular space] + Nickel [extracellular space] → Citrate [cytosol] + H+ [cytosol] + Nickel [cytosol]

11. Cobalt (Co+2) transport via diffusion (extracellular to cytoplasm) (COBALTt5)
   Co2+ [cytosol] ⇌ Co2+ [extracellular space]
   Genes: WP_005374438.1 or WP_031429575.1

12. Chromate transport out via proton antiport (CRO4t3)
   H+ [extracellular space] + Chromate [cytosol] → H+ [cytosol] + Chromate [extracellular space]

13. Cytosine transport in via proton symport (CSNt2)
   Cytosine [extracellular space] + H+ [extracellular space] → Cytosine [cytosol] + H+ [cytosol]

14. Copper export via ATPase (Cut1), EC 3.6.3.4
   ATP [cytosol] + Cu2+ [cytosol] + H2O [cytosol] → ADP [cytosol] + H+ [cytosol] + Phosphate [cytosol] + Cu2+ [extracellular space]
   Genes: WP_005369849.1 or WP_031430439.1 or WP_031431445.1

15. L cystine transport via ABC system (CYSTabc)
   ATP [cytosol] + H2O [cytosol] + L-Cystathionine [extracellular space] → ADP [cytosol] + L-Cystathionine [cytosol] + H+ [cytosol] + Phosphate [cytosol]

16. Dodecanoate transport via proton symport (DDCAt2pp)
   Dodecanoate (n-C12:0) [periplasm] + H+ [periplasm] → Dodecanoate (n-C12:0) [cytosol] + H+ [cytosol]

17. Ethanesulfonate transport via ABC system (ETHSabc)
   ATP [cytosol] + H2O [cytosol] + Ethanesulfonate [extracellular space] → ADP [cytosol] + H+ [cytosol] + Phosphate [cytosol] + Ethanesulfonate [cytosol]
   Genes: WP_005369448.1 and WP_005369450.1 and WP_031430703.1

18. Iron (II) transport via ABC system (FE2abc)
   ATP [cytosol] + H2O [cytosol] + Fe2+ [extracellular space] → ADP [cytosol] + Fe2+ [cytosol] + H+ [cytosol] + Phosphate [cytosol]
   Genes: WP_031429980.1

19. Iron (III) transport via ABC system (FE3abc), EC 3.6.3.30
   ATP [cytosol] + H2O [cytosol] + Fe3+ [extracellular space] → ADP [cytosol] + Fe3+ [cytosol] + H+ [cytosol] + Phosphate [cytosol]
   Genes: (WP_005370587.1 and WP_005370588.1 and WP_005370591.1) or (WP_005370587.1 and WP_005370591.1 and WP_005374955.1) or (WP_005370587.1 and WP_005370591.1 and WP_036303747.1) or (WP_005370588.1 and WP_005370591.1 and WP_005374953.1) or (WP_005370591.1 and WP_005374953.1 and WP_005374955.1) or (WP_005370591.1 and WP_005374953.1 and WP_036303747.1)

20. Ferric iron uptake, plasma membrane (FE3t)
   Fe3+ [extracellular space] → Fe3+ [cytosol]
   Genes: WP_036303824.1

21. Iron  III  dicitrate transport via ABC system (FEDCabc)
   ATP [cytosol] + H2O [cytosol] + 2 Citrate [extracellular space] + Fe3+ [extracellular space] → ADP [cytosol] + 2 Citrate [cytosol] + Fe3+ [cytosol] + H+ [cytosol] + Phosphate [cytosol]
   Genes: WP_031430284.1

22. Formate transport in via proton symport (FORt2)
   Formate [extracellular space] + H+ [extracellular space] → Formate [cytosol] + H+ [cytosol]
   Genes: WP_005373012.1

23. L-glutamate transport via ABC system (GLUabc), EC 3.6.3.21
   ATP [cytosol] + H2O [cytosol] + L-Glutamate [extracellular space] → ADP [cytosol] + L-Glutamate [cytosol] + H+ [cytosol] + Phosphate [cytosol]
   Genes: WP_031429466.1 and WP_031429468.1

24. Glycine betaine transport via proton symport, reversible (GLYBt2r)
   Glycine betaine [extracellular space] + H+ [extracellular space] ⇌ Glycine betaine [cytosol] + H+ [cytosol]

25. Hexadecanoate transport via proton symport (HDCAt2pp)
   H+ [periplasm] + Hexadecanoate (n-C16:0) [periplasm] → H+ [cytosol] + Hexadecanoate (n-C16:0) [cytosol]
   Genes: WP_031430809.1

26. Hexanesulfonate transport via ABC system (HEXSabc)
   ATP [cytosol] + H2O [cytosol] + Hexanesulfonate [extracellular space] → ADP [cytosol] + H+ [cytosol] + Phosphate [cytosol] + Hexanesulfonate [cytosol]
   Genes: WP_005369448.1 and WP_005369450.1 and WP_031430703.1

27. Ydroxyphenylacetate transport in via proton symporter (HPACt2r)
   H+ [extracellular space] + 4-Hydroxyphenylacetate [extracellular space] ⇌ H+ [cytosol] + 4-Hydroxyphenylacetate [cytosol]
   Genes: WP_005375074.1

28. L-isoleucine transport via ABC system (ILEabc)
   ATP [cytosol] + H2O [cytosol] + L-Isoleucine [extracellular space] → ADP [cytosol] + H+ [cytosol] + L-Isoleucine [cytosol] + Phosphate [cytosol]
   Genes: WP_031431592.1 and WP_031431593.1 and WP_031431595.1 and WP_051911524.1 and WP_051911525.1

29. Isethionate transport via ABC system (ISTNTabc)
   ATP [cytosol] + H2O [cytosol] + Isethionate [extracellular space] → ADP [cytosol] + H+ [cytosol] + Phosphate [cytosol] + Isethionate [cytosol]
   Genes: WP_005369448.1 and WP_005369450.1 and WP_031430703.1

30. L-leucine transport via ABC system (LEUabc)
   ATP [cytosol] + H2O [cytosol] + L-Leucine [extracellular space] → ADP [cytosol] + H+ [cytosol] + L-Leucine [cytosol] + Phosphate [cytosol]
   Genes: WP_031431592.1 and WP_031431593.1 and WP_031431595.1 and WP_051911524.1 and WP_051911525.1

31. MALTHPabc
   ATP [cytosol] + H2O [cytosol] + Maltoheptaose [extracellular space] → ADP [cytosol] + H+ [cytosol] + Maltoheptaose [cytosol] + Phosphate [cytosol]

32. MAN6P transport inout via proton symport (MAN6Pt6)
   H+ [extracellular space] + D-Mannose 6-phosphate [extracellular space] ⇌ H+ [cytosol] + D-Mannose 6-phosphate [cytosol]

33. Magnesium transport via ABC system (MG2abc), EC 3.6.3.2
   ATP [cytosol] + H2O [cytosol] + Magnesium [extracellular space] → ADP [cytosol] + H+ [cytosol] + Magnesium [cytosol] + Phosphate [cytosol]
   Genes: WP_084675316.1

34. Magnesium transport in/out via permease (no H+) (MGt5)
   Magnesium [extracellular space] → Magnesium [cytosol]
   Genes: WP_005374438.1 or WP_005374586.1 or WP_031429575.1

35. Methanesulfonate transport via ABC system (MSO3abc)
   ATP [cytosol] + H2O [cytosol] + Methanesulfonate [extracellular space] → ADP [cytosol] + H+ [cytosol] + Methanesulfonate [cytosol] + Phosphate [cytosol]
   Genes: WP_005369448.1 and WP_005369450.1 and WP_031430703.1

36. NADH: quinone oxidoreductas, NQR-type (NADHNQR)
   4 H+ [cytosol] + Sodium [cytosol] + NADH [cytosol] + Ubiquinone-8 [cytosol] → NAD+ [cytosol] + Ubiquinol-8 [cytosol] + 3 H+ [periplasm] + Sodium [periplasm]
   Genes: WP_005373514.1 and WP_005373516.1 and WP_005373518.1 and WP_005373520.1 and WP_005373521.1 and WP_005373522.1

37. O-antigen unit (O5) translocase (OAO5t3pp)
   H+ [periplasm] + Undecaprenyl diphosphate galactose-rhamnose-mannose-abequose-acetyl [cytosol] → H+ [cytosol] + Undecaprenyl diphosphate galactose-rhamnose-mannose-abequose-acetyl [periplasm]

38. O-antigen unit (O5) translocase (OAO5t3ex)
   Undecaprenyl diphosphate galactose-rhamnose-mannose-abequose-acetyl [periplasm] → Undecaprenyl diphosphate galactose-rhamnose-mannose-abequose-acetyl [extracellular space]

39. Octadecanoate transport via proton symport (OCDCAt2pp)
   H+ [periplasm] + Octadecanoate (n-C18:0) [periplasm] → H+ [cytosol] + Octadecanoate (n-C18:0) [cytosol]
   Genes: WP_031431656.1

40. Octadecenoate transport via proton symport (OCDCEAt2pp)
   H+ [periplasm] + Octadecenoate (n-C18:1) [periplasm] → H+ [cytosol] + Octadecenoate (n-C18:1) [cytosol]
   Genes: WP_031431656.1

41. QUINtex
   Quinate [extracellular space] ⇌ Quinate [periplasm]
   Genes: WP_084675392.1

42. Sulfate transport in via proton symport (SO4t2)
   H+ [extracellular space] + Sulfate [extracellular space] → H+ [cytosol] + Sulfate [cytosol]
   Genes: WP_005371242.1

43. Spermidine transport in via proton symport (SPMDt2pp)
   H+ [periplasm] + Spermidine [periplasm] → H+ [cytosol] + Spermidine [cytosol]

44. Sulfur diffusion (St)
   Sulfur [extracellular space] ⇌ Sulfur [cytosol]
   Genes: none (spontaneous)

45. Sulfoacetate transport via ABC system (SULAabc)
   ATP [cytosol] + H2O [cytosol] + Sulfoacetate [extracellular space] → ADP [cytosol] + H+ [cytosol] + Phosphate [cytosol] + Sulfoacetate [cytosol]
   Genes: WP_005369448.1 and WP_005369450.1 and WP_031430703.1

46. Taurine transport via ABC system (TAURabc), EC 3.6.3.36
   ATP [cytosol] + H2O [cytosol] + Taurine [extracellular space] → ADP [cytosol] + H+ [cytosol] + Phosphate [cytosol] + Taurine [cytosol]
   Genes: WP_005369448.1 and WP_005369450.1 and WP_031430703.1

47. Tetradecanoate transport via proton symport (TTDCAt2pp)
   H+ [periplasm] + Tetradecanoate (n-C14:0) [periplasm] → H+ [cytosol] + Tetradecanoate (n-C14:0) [cytosol]

48. L-valine transport via ABC system (VALabc)
   ATP [cytosol] + H2O [cytosol] + L-Valine [extracellular space] → ADP [cytosol] + H+ [cytosol] + Phosphate [cytosol] + L-Valine [cytosol]
   Genes: WP_031431592.1 and WP_031431593.1 and WP_031431595.1 and WP_051911524.1 and WP_051911525.1

49. Zinc transport out via antiport (ZN2t4)
   Zinc [cytosol] + H+ [extracellular space] + Potassium [extracellular space] → H+ [cytosol] + Potassium [cytosol] + Zinc [extracellular space]
   Genes: WP_031430358.1

Genes: WP_031431592.1, WP_031431593.1, WP_031431595.1, WP_051911524.1, WP_051911525.1, WP_036304425.1, WP_005369448.1, WP_005369450.1, WP_031430703.1, WP_005373845.1, WP_031431445.1, WP_031430358.1, WP_005374438.1, WP_031429575.1, WP_005369849.1, WP_031430439.1, WP_031429980.1, WP_005370587.1, WP_005370588.1, WP_005370591.1, WP_005374955.1, WP_036303747.1, WP_005374953.1, WP_036303824.1, WP_031430284.1, WP_005373012.1, WP_031429466.1, WP_031429468.1, WP_031430809.1, WP_005375074.1, WP_084675316.1, WP_005374586.1, WP_005373514.1, WP_005373516.1, WP_005373518.1, WP_005373520.1, WP_005373521.1, WP_005373522.1, WP_031431656.1, WP_084675392.1, WP_005371242.1